Coenzymes and prosthetic groups in Bacillus alkalinitrilicus DSM 22532
Subsystem of EMBL GEMs Bacillus alkalinitrilicus DSM 22532, a genome-scale metabolic model of Bacillus alkalinitrilicus DSM 22532. It holds 5 reactions and 5 genes.
The model file names no subsystems; reactions are grouped by the subsystem or pathway that their identifiers have in BiGG, VMH, KEGG or MetaCyc, so a group may be only a fragment of its pathway.

- 5-amino-1-(5-phospho-D-ribosyl)imidazole + H2O -> 4-Amino-5-hydroxymethyl-2-methylpyrimidine + Glycolaldehyde + 0.5 O2 + Phosphate in the cytosol. 4 amino 5 hydroxymethyl 2 methylpyrimidine synthetase, encoded by WP_078428662.1.
- Dethiobiotin + 2 Sulfur -> Biotin + H+ + Hydrogen sulfide in the cytosol. Biotin synthase (EC 2.8.1.6), encoded by WP_075384977.1.
- 2 S-Adenosyl-L-methionine + Uroporphyrinogen III -> 2 S-Adenosyl-L-homocysteine + 2 H+ + Dihydrosirohydrochlorin in the cytosol. Uroporphyrinogen methyltransferase (EC 2.1.1.107), encoded by WP_078428667.1 or WP_078430847.1.
- NAD+ + Dihydrosirohydrochlorin -> H+ + NADH + Sirohydrochlorin in the cytosol. Sirohydrochlorin dehydrogenase  NAD (EC 1.3.1.76), no gene assigned.
- Fe2+ + Sirohydrochlorin -> 2 H+ + Siroheme in the cytosol. Sirohydrochlorin ferrochetalase (EC 4.99.1.4), encoded by WP_078428676.1.